African trypanosomiasis - Mus musculus (house mouse)
KEGG pathway mmu05143
Organism: Mus musculus (house mouse) (Eukaryotes > Animals > Mammals > Rodents)
Class: Human Diseases > Infectious disease: parasitic

Trypanosoma brucei, the parasite responsible for African trypanosomiasis (sleeping sickness), are spread by the tsetse fly in sub-Saharan Africa. The parasites are able to pass through the blood-brain barrier and cause neurological damage by inducing cytokines like TNF alpha, IFN gamma, and IL1. These cytokines and other metabolites such as nitric oxide and somnogenic prostaglandin D2 disturb circadian rhythms in patients with African trypanosomiasis.

[Interactions and regulation]
* Tnf induces expression of Vcam1, Sele and Icam1.
* Fasl activates Fas by binding.
* Tlr9 activates Myd88.
* Thop1 inhibits Kng1/Kng2.
* Ifng induces expression of Icam1 and Ido1/Ido2.
* F2rl1 activates Gnaq.
* Gnaq indirectly activates Plcb1 group (Plcb1, Plcb2, Plcb3, Plcb4).
* Plcb1 group indirectly activates Prkca/Prkcb/Prkcg via Calcium cation.

[Genes]
* Hbb-bs (100503605): hemoglobin, beta adult s chain [K13823]
* Hbb-bt (101488143): hemoglobin, beta adult t chain [K13823]
* Hba-a2 (110257): hemoglobin alpha, adult chain 2 [K13822]
* Apoa1 (11806): apolipoprotein A-I preproprotein [K08757]
* F2rl1 (14063): proteinase-activated receptor 2 precursor [K04234]
* Fas (14102): tumor necrosis factor receptor superfamily member 6 isoform 1 precursor [K04390]
* Fasl (14103): tumor necrosis factor ligand superfamily member 6 isoform 1 [K04389]
* Gnaq (14682): guanine nucleotide-binding protein G(q) subunit alpha [K04634]
* Hba-a1 (15122): hemoglobin subunit alpha [K13822]
* Icam1 (15894): intercellular adhesion molecule 1 precursor [K06490]
* Ido1 (15930): indoleamine 2,3-dioxygenase 1 isoform 1 [K00463; EC 1.13.11.52]
* Ifng (15978): interferon gamma precursor [K04687]
* Il10 (16153): interleukin-10 precursor [K05443]
* Il12a (16159): interleukin-12 subunit alpha isoform 2 precursor [K05406]
* Il12b (16160): interleukin-12 subunit beta precursor [K05425]
* Il18 (16173): interleukin-18 isoform a [K05482]
* Il1b (16176): interleukin-1 beta [K04519]
* Il6 (16193): interleukin-6 isoform 1 precursor [K05405]
* Kng1 (16644): kininogen-1 isoform 2 precursor [K03898]
* Lama4 (16775): laminin subunit alpha-4 precursor [K06241]
* Myd88 (17874): myeloid differentiation primary response protein MyD88 [K04729]
* Prkca (18750): protein kinase C alpha type [K02677; EC 2.7.11.13]
* Prkcb (18751): protein kinase C beta type isoform 2 [K02677, K19662; EC 2.7.11.13, 2.7.11.13]
* Prkcg (18752): protein kinase C gamma type isoform 1 [K19663; EC 2.7.11.13]
* Plcb1 (18795): 1-phosphatidylinositol 4,5-bisphosphate phosphodiesterase beta-1 isoform 1 [K05858; EC 3.1.4.11]
* Plcb2 (18796): 1-phosphatidylinositol 4,5-bisphosphate phosphodiesterase beta-2 isoform a [K05858; EC 3.1.4.11]
* Plcb3 (18797): 1-phosphatidylinositol 4,5-bisphosphate phosphodiesterase beta-3 isoform a [K05858; EC 3.1.4.11]
* Plcb4 (18798): 1-phosphatidylinositol 4,5-bisphosphate phosphodiesterase beta-4 isoform a [K05858; EC 3.1.4.11]
* Sele (20339): E-selectin precursor [K06494]
* Ido2 (209176): indoleamine 2,3-dioxygenase 2 [K00463; EC 1.13.11.52]
* Tnf (21926): tumor necrosis factor isoform 1 [K03156]
* Vcam1 (22329): vascular cell adhesion protein 1 precursor [K06527]
* Nppa (230899): natriuretic peptides A preproprotein [K12334]
* Kng2 (385643): kininogen 2 isoform 2 precursor [K03898]
* Hbb-bh2 (436003): hemoglobin beta, bh2 [K13823]
* Thop1 (50492): thimet oligopeptidase [K01392; EC 3.4.24.15]
* Tlr9 (81897): toll-like receptor 9 precursor [K10161]

[Compounds on the reference map, across all species]
Calcium cation; L-Tryptophan; Diacylglycerol; L-Kynurenine; Nitric oxide; Prostaglandin E2; Prostaglandin D2; D-myo-Inositol 1,4,5-trisphosphate

[Diseases]
* African trypanosomiasis (H00357)

[Related pathways]
* Tryptophan metabolism; Apoptosis; Complement and coagulation cascades; Toll-like receptor signaling pathway; Circadian rhythm

[References]
* Antoine-Moussiaux N et al. Host-parasite interactions in trypanosomiasis: on the way to an antidisease strategy. Infect Immun 77:1276-84 (2009) doi:10.1128/IAI.01185-08
* Enanga B et al. Sleeping sickness and the brain. Cell Mol Life Sci 59:845-58 (2002) doi:10.1007/s00018-002-8472-0
* Bisser S et al. Harbouring in the brain: A focus on immune evasion mechanisms and their deleterious effects in malaria and human African trypanosomiasis. Int J Parasitol 36:529-40 (2006) doi:10.1016/j.ijpara.2006.02.001
* Masocha W et al. Migration of African trypanosomes across the blood-brain barrier. Physiol Behav 92:110-4 (2007) doi:10.1016/j.physbeh.2007.05.045
* Lonsdale-Eccles JD and Grab DJ. Trypanosome hydrolases and the blood-brain barrier. Trends Parasitol 18:17-9 (2002) doi:10.1016/S1471-4922(01)02120-1
* Grab DJ and Kennedy PG. Traversal of human and animal trypanosomes across the blood-brain barrier. J Neurovirol 14:344-51 (2008) doi:10.1080/13550280802282934
* Kristensson K et al. African trypanosome infections of the nervous system: parasite entry and effects on sleep and synaptic functions. Prog Neurobiol 91:152-71 (2010) doi:10.1016/j.pneurobio.2009.12.001
* Pays E and Vanhollebeke B. Human innate immunity against African trypanosomes. Curr Opin Immunol 21:493-8 (2009) doi:10.1016/j.coi.2009.05.024
* Donelson JE et al. Multiple mechanisms of immune evasion by African trypanosomes. Mol Biochem Parasitol 91:51-66 (1998) PMID:9574925
* Grab DJ et al. Protease activated receptor signaling is required for African trypanosome traversal of human brain microvascular endothelial cells. PLoS Negl Trop Dis 3:e479 (2009) doi:10.1371/journal.pntd.0000479
* Vanhollebeke B and Pays E. The trypanolytic factor of human serum: many ways to enter the parasite, a single way to kill. Mol Microbiol 76:806-14 (2010) doi:10.1111/j.1365-2958.2010.07156.x
